A KEGG organism pathway
Organism: Ovis canadensis (bighorn sheep) (Eukaryotes > Animals > Mammals > Artiodactyla)
Derived from the reference map by orthology, which does not show that the pathway is active here.
Only part of this genome's gene assignments is listed here.

[Interactions and regulation (reference wiring, genes placed by orthology)]
- Key: -> activation, -| inhibition, => induced expression, =| repressed expression, --- binding, -+- dissociation, ..> indirect effect, -/- lost interaction, ... state change.
- FYN -> CAV1 (phosphorylation)
- SSPN --- the complex of SGCD + SGCG + SGCE
- DMD --- ACTG1/ACTB (missing interaction)
- CAV3 --- NOS1
- NOS1 --- the complex of SNTA1 + DTNA + DMD
- CD86 -> CD28
- 138440178 [ICAM1] -> ITGAL/ITGB2
- CASP8 -> BID
- CASP9 -> CASP3

[Genes]
- CASP3 (138431063): caspase 3 [K02187; EC 3.4.22.56]
- CD40 (138417215): tumor necrosis factor receptor superfamily member 5 [K03160]
- EIF4G2 (138420840): translation initiation factor 4G [K03260]
- EIF4G3 (138434435): translation initiation factor 4G [K03260]
- EIF4G1 (138434837): translation initiation factor 4G [K03260]
- CASP8 (138434119): caspase 8 [K04398; EC 3.4.22.61]
- CASP9 (138416571): caspase 9 [K04399; EC 3.4.22.62]
- BID (138437904): BH3 interacting domain death agonist [K04726]
- CD86 (138421522): CD86 antigen [K05413]
- LAMA1 (138428206): laminin, alpha 1/2 [K05637]
- LAMA2 (138444840): laminin, alpha 1/2 [K05637]
- ACTG1 (138414465): actin beta/gamma 1 [K05692]
- ACTB (138428999): actin beta/gamma 1 [K05692]
- FYN (138444729): tyrosine-protein kinase Fyn [K05703; EC 2.7.10.2]
- ITGAL (138429402): integrin alpha L [K05718]
- CAV1 (138439322): caveolin 1 [K06278]
- ITGB2 (138436489): integrin beta 2 [K06464]
- CD28 (138434138): CD28 antigen [K06470]
- 138440178: intercellular adhesion molecule 1 [K06490]
- ABL1 (138436516): abelson tyrosine-protein kinase 1 [K06619; EC 2.7.10.2]
- CXADR (138418618): coxsackievirus and adenovirus receptor [K06788]
- PRF1 (138430367): perforin 1 [K07818]
- ABL2 (138416636): abelson tyrosine-protein kinase 2 [K08887; EC 2.7.10.2]
- DMD (138930964): dystrophin [K10366]
- SGCD (138441459): delta-sarcoglycan [K12563]
- SGCG (138446895): gamma-sarcoglycan [K12564]
- CAV3 (138424734): caveolin 3 [K12959]
- NOS1 (138422122): nitric-oxide synthase, brain [K13240; EC 1.14.13.39]
- 138443419: myosin-7 [K17751]
- SSPN (138437719): sarcospan [K22194]
- SNTA1 (138417151): alpha-syntrophin [K24063]
- DTNA (138428251): dystrobrevin alpha [K26998]
- SGCE (138439137): epsilon-sarcoglycan [K27061]

Name of this pathway: Viral myocarditis - Ovis canadensis (bighorn sheep)
KEGG pathway ocan05416
Class: Human Diseases > Cardiovascular disease
